Pathway: Mismatch repair - Tamlana sp. s12
KEGG pathway tay03430
Organism: Tamlana sp. s12 (Prokaryotes > Bacteria > Bacteroidota > Tamlana)
Genes are placed on KEGG's reference pathway by orthology. The organism may not use every step.
Class: Genetic Information Processing > Replication and repair

## Genes
* mutS (JJL45_04245): (GenBank) DNA mismatch repair protein MutS [K03555]
* JJL45_10120: DNA mismatch repair protein MutS [K07456]
* mutL (JJL45_06065): (GenBank) DNA mismatch repair endonuclease MutL [K03572]
* JJL45_10165: UvrD-helicase domain-containing protein [K03657; EC 5.6.2.4]
* recJ (JJL45_02755): (GenBank) single-stranded-DNA-specific exonuclease RecJ [K07462; EC 3.1.-.-]
* ssb (JJL45_00845): (GenBank) single-stranded DNA-binding protein [K03111]
* JJL45_01355: single-stranded DNA-binding protein [K03111]
* dnaE (JJL45_04440): (GenBank) DNA polymerase III subunit alpha [K02337; EC 2.7.7.7]
* JJL45_05430: DNA polymerase III subunit alpha [K02337; EC 2.7.7.7]
* dnaN (JJL45_09530): (GenBank) DNA polymerase III subunit beta [K02338; EC 2.7.7.7]
* dnaX (JJL45_11275): (GenBank) DNA polymerase III subunit gamma/tau [K02343; EC 2.7.7.7]
* holA (JJL45_10265): (GenBank) DNA polymerase III subunit delta [K02340; EC 2.7.7.7]
* JJL45_02910: DNA polymerase III subunit delta' [K02341; EC 2.7.7.7]
* JJL45_07565: 3'-5' exonuclease [K02342; EC 2.7.7.7]
* JJL45_09655: 3'-5' exonuclease [K02342; EC 2.7.7.7]
* JJL45_12640: GIY-YIG nuclease family protein [K02342; EC 2.7.7.7]
* JJL45_13860: GIY-YIG nuclease family protein [K02342; EC 2.7.7.7]
* ligA (JJL45_13045): (GenBank) NAD-dependent DNA ligase LigA [K01972; EC 6.5.1.2]
